L-phenylalanine degradation in Pseudooceanicola batsensis HTCC2597

Class: Amino-acid degradation. Proteins placed by automatic annotation (unreviewed entries).

Other members. Genes: OB2597_19546 (A3U0L9)
